Organism: Ovis aries

Receptors in cell-cell communication lists:
1. GFRA1: listed by ConnectomeDB2025; inferred from the human pair; PMID 9883723
2. GFRA3: listed by ConnectomeDB2025; inferred from the human pair; PMID 30853893, 9883723
3. NCAM1: listed by ConnectomeDB2025; inferred from the human pair; PMID 30853893
4. RET: listed by ConnectomeDB2025; inferred from the human pair; PMID 30853893, 9883723
5. SDC3: listed by ConnectomeDB2025; inferred from the human pair; PMID 21200028

Ligand: ARTN